L-histidine biosynthesis in Lactiplantibacillus mudanjiangensis

Class: Amino-acid biosynthesis. Proteins placed by automatic annotation (unreviewed entries).

Sub-pathway: L-histidine from 5-phospho-alpha-D-ribose 1-diphosphate
Step 1 of 9: ATP phosphoribosyltransferase (EC 2.4.2.17). Genes: hisG (MUDAN_MDHGFNIF_02382, A0A660E5M2)
  1-(5-phospho-beta-D-ribosyl)-ATP + diphosphate = 5-phospho-alpha-D-ribose 1-diphosphate + ATP [RHEA:18473]
Step 2 of 9: phosphoribosyl-ATP diphosphatase (EC 3.6.1.31). Genes: hisE (MUDAN_MDHGFNIF_02389, A0A660DWN8)
  1-(5-phospho-beta-D-ribosyl)-ATP + H2O = 1-(5-phospho-beta-D-ribosyl)-5'-AMP + diphosphate + H(+) [RHEA:22828]
Step 3 of 9: phosphoribosyl-AMP cyclohydrolase (EC 3.5.4.19); phosphoribosyl-ATP diphosphatase (EC 3.6.1.31). Genes: hisI (MUDAN_MDHGFNIF_02388, A0A660E3R3)
  1-(5-phospho-beta-D-ribosyl)-5'-AMP + H2O = 1-(5-phospho-beta-D-ribosyl)-5-[(5-phospho-beta-D-ribosylamino)methylideneamino]imidazole-4-carboxamide [RHEA:20049]
  1-(5-phospho-beta-D-ribosyl)-ATP + H2O = 1-(5-phospho-beta-D-ribosyl)-5'-AMP + diphosphate + H(+) [RHEA:22828]
Step 4 of 9: 1-(5-phosphoribosyl)-5-[(5-phosphoribosylamino)methylideneamino]imidazole-4-carboxamide isomerase (EC 5.3.1.16). Genes: hisA (MUDAN_MDHGFNIF_02386, A0A660E3K2)
  1-(5-phospho-beta-D-ribosyl)-5-[(5-phospho-beta-D-ribosylamino)methylideneamino]imidazole-4-carboxamide = 5-[(5-phospho-1-deoxy-D-ribulos-1-ylimino)methylamino]-1-(5-phospho-beta-D-ribosyl)imidazole-4-carboxamide [RHEA:15469]
Step 5 of 9: imidazole glycerol-phosphate synthase (EC 4.3.2.10). Genes: hisF (MUDAN_MDHGFNIF_02387, A0A660DV88)
  5-[(5-phospho-1-deoxy-D-ribulos-1-ylimino)methylamino]-1-(5-phospho-beta-D-ribosyl)imidazole-4-carboxamide + L-glutamine = D-erythro-1-(imidazol-4-yl)glycerol 3-phosphate + 5-amino-1-(5-phospho-beta-D-ribosyl)imidazole-4-carboxamide + L-glutamate + H(+) [RHEA:24793]
Step 5 of 9: imidazole glycerol-phosphate synthase (EC 4.3.2.10); glutaminase (EC 3.5.1.2). Genes: hisH (MUDAN_MDHGFNIF_02385, A0A660DW61)
  5-[(5-phospho-1-deoxy-D-ribulos-1-ylimino)methylamino]-1-(5-phospho-beta-D-ribosyl)imidazole-4-carboxamide + L-glutamine = D-erythro-1-(imidazol-4-yl)glycerol 3-phosphate + 5-amino-1-(5-phospho-beta-D-ribosyl)imidazole-4-carboxamide + L-glutamate + H(+) [RHEA:24793]
  L-glutamine + H2O = L-glutamate + NH4(+) [RHEA:15889]
Step 6 of 9: imidazoleglycerol-phosphate dehydratase (EC 4.2.1.19). Genes: hisB (MUDAN_MDHGFNIF_02384, A0A660E0N1)
  D-erythro-1-(imidazol-4-yl)glycerol 3-phosphate = 3-(imidazol-4-yl)-2-oxopropyl phosphate + H2O [RHEA:11040]
Step 7 of 9: histidinol-phosphate transaminase (EC 2.6.1.9). Genes: hisC (MUDAN_MDHGFNIF_02390, A0A660DZC5)
  L-histidinol phosphate + 2-oxoglutarate = 3-(imidazol-4-yl)-2-oxopropyl phosphate + L-glutamate [RHEA:23744]
Step 8 of 9: histidinol-phosphatase (EC 3.1.3.15). Genes: MUDAN_MDHGFNIF_02380 (A0A660DZB8)
  L-histidinol phosphate + H2O = L-histidinol + phosphate [RHEA:14465]
Step 9 of 9: histidinol dehydrogenase (EC 1.1.1.23). Genes: hisD (MUDAN_MDHGFNIF_02383, A0A660DWQ7)
  L-histidinol + 2 NAD(+) + H2O = L-histidine + 2 NADH + 3 H(+) [RHEA:20641]

Not placed at a step:
Other members. Genes: hisZ (MUDAN_MDHGFNIF_02381, A0A660DVY7)
